Organism: Paeniglutamicibacter gangotriensis Lz1y. Proteins placed by automatic annotation (unreviewed entries).

Sub-pathway: menaquinol from 1,4-dihydroxy-2-naphthoate
Step 1 of 2: 1,4-dihydroxy-2-naphthoate polyprenyltransferase (EC 2.5.1.74). Genes: menA (ADIAG_01683, M7NAU9)
  an all-trans-polyprenyl diphosphate + 1,4-dihydroxy-2-naphthoate + H(+) = a 2-demethylmenaquinol + CO2 + diphosphate [RHEA:26478]
Step 2 of 2: demethylmenaquinone methyltransferase (EC 2.1.1.163). Genes: ubiE_2 (ADIAG_01906, M7NIU5), ubiE_1 (ADIAG_01757, M7NKC8)
  a 2-demethylmenaquinol + S-adenosyl-L-methionine = a menaquinol + S-adenosyl-L-homocysteine + H(+) [RHEA:42640]

Not placed at a step:
Member: o-succinylbenzoate synthase (EC 4.2.1.113). Genes: ykfB_2 (ADIAG_01747, M7NKB7)
  (1R,6R)-6-hydroxy-2-succinyl-cyclohexa-2,4-diene-1-carboxylate = 2-succinylbenzoate + H2O [RHEA:10196]
Member: 2-succinyl-5-enolpyruvyl-6-hydroxy-3-cyclohexene-1-carboxylic-acid synthase (EC 2.2.1.9). Genes: menD (ADIAG_01752, M7NKC3)
  isochorismate + 2-oxoglutarate + H(+) = 5-enolpyruvoyl-6-hydroxy-2-succinyl-cyclohex-3-ene-1-carboxylate + CO2 [RHEA:25593]
Member: 1,4-dihydroxy-2-naphthoyl-CoA synthase (EC 4.1.3.36). Genes: menB (ADIAG_01686, M7MRA9)
  2-succinylbenzoyl-CoA + H(+) = 1,4-dihydroxy-2-naphthoyl-CoA + H2O [RHEA:26562]

Pathway: menaquinone biosynthesis (quinol/quinone metabolism) in Paeniglutamicibacter gangotriensis Lz1y.
